A KEGG organism pathway
Organism: Natronorubrum daqingense (Prokaryotes > Archaea > Methanobacteriota > Natronorubrum)
Genes are placed on KEGG's reference pathway by orthology. The organism may not use every step.

## Reaction sequence 1
Step 1: Chorismate => Anthranilate. Chorismate + Ammonia <=> Anthranilate + Pyruvate + H2O (R00985, EC 4.1.3.27). Catalysed by anthranilate synthase component I: BB347_02270; anthranilate synthase component II: BB347_02275, BB347_06225. Alternatively: Chorismate + L-Glutamine <=> Anthranilate + Pyruvate + L-Glutamate (R00986, EC 4.1.3.27). Catalysed by anthranilate synthase component I: BB347_02270; anthranilate synthase component II: BB347_02275, BB347_06225.
Step 2: Anthranilate <=> N-(5-Phospho-D-ribosyl)anthranilate. N-(5-Phospho-D-ribosyl)anthranilate + Diphosphate <=> Anthranilate + 5-Phospho-alpha-D-ribose 1-diphosphate (R01073, EC 2.4.2.18). Catalysed by anthranilate phosphoribosyltransferase: BB347_06240, BB347_10980.
Step 3: N-(5-Phospho-D-ribosyl)anthranilate <=> 1-(2-Carboxyphenylamino)-1-deoxy-D-ribulose 5-phosphate (R03509, EC 5.3.1.24). Catalysed by phosphoribosylanthranilate isomerase: BB347_06235.
Step 4: 1-(2-Carboxyphenylamino)-1-deoxy-D-ribulose 5-phosphate <=> Indoleglycerol phosphate. 1-(2-Carboxyphenylamino)-1-deoxy-D-ribulose 5-phosphate <=> Indoleglycerol phosphate + CO2 + H2O (R03508, EC 4.1.1.48). Catalysed by indole-3-glycerol phosphate synthase: BB347_01170.
Step 5: Indoleglycerol phosphate <=> L-Tryptophan. L-Serine + Indoleglycerol phosphate <=> L-Tryptophan + D-Glyceraldehyde 3-phosphate + H2O (R02722, EC 4.2.1.20). Catalysed by tryptophan synthase alpha chain: BB347_01160; tryptophan synthase beta chain: BB347_01165, BB347_10590.

## Reaction sequence 2 (genes listed for only part of it)
Step 1: Phosphoenolpyruvate + D-Erythrose 4-phosphate => 2-Dehydro-3-deoxy-D-arabino-heptonate 7-phosphate. Reaction R01826. No gene is listed for this step.
Step 2: 2-Dehydro-3-deoxy-D-arabino-heptonate 7-phosphate => 3-Dehydroquinate. Reaction R03083. No gene is listed for this step.
Step 3: 3-Dehydroquinate <=> 3-Dehydroshikimate. 3-Dehydroquinate <=> 3-Dehydroshikimate + H2O (R03084, EC 4.2.1.10). Catalysed by 3-dehydroquinate dehydratase I: BB347_01115.
Step 4: 3-Dehydroshikimate <=> Shikimate. Shikimate + NADP+ <=> 3-Dehydroshikimate + NADPH + H+ (R02413, EC 1.1.1.25). Catalysed by shikimate dehydrogenase: BB347_02260.
Step 5: Shikimate => Shikimate 3-phosphate. ATP + Shikimate <=> ADP + Shikimate 3-phosphate (R02412, EC 2.7.1.71). Catalysed by shikimate kinase: BB347_17205.
Step 6: Shikimate 3-phosphate <=> 5-O-(1-Carboxyvinyl)-3-phosphoshikimate. Phosphoenolpyruvate + Shikimate 3-phosphate <=> Orthophosphate + 5-O-(1-Carboxyvinyl)-3-phosphoshikimate (R03460, EC 2.5.1.19). Catalysed by 3-phosphoshikimate 1-carboxyvinyltransferase: BB347_02015.
Step 7: 5-O-(1-Carboxyvinyl)-3-phosphoshikimate => Chorismate. 5-O-(1-Carboxyvinyl)-3-phosphoshikimate <=> Chorismate + Orthophosphate (R01714, EC 4.2.3.5). Catalysed by chorismate synthase: BB347_01990.

## Reaction sequence 3
Step 1: Chorismate <=> Prephenate (R01715, EC 5.4.99.5). Catalysed by chorismate mutase: BB347_17210.
Step 2: Prephenate => Phenylpyruvate. Prephenate <=> Phenylpyruvate + H2O + CO2 (R01373, EC 4.2.1.51). Catalysed by prephenate dehydratase: BB347_13500.
Step 3: Phenylpyruvate <=> L-Phenylalanine. L-Phenylalanine + 2-Oxoglutarate <=> Phenylpyruvate + L-Glutamate (R00694, EC 2.6.1.1, 2.6.1.9). Catalysed by aspartate aminotransferase: BB347_02980, BB347_05985; histidinol-phosphate aminotransferase: BB347_05255.

## Reaction sequence 4
Step 1: Chorismate <=> Prephenate. Reaction R01715 (BB347_17210), as in step 1 of reaction sequence 3.
Step 2: Prephenate <=> 3-(4-Hydroxyphenyl)pyruvate. Prephenate + NAD+ <=> 3-(4-Hydroxyphenyl)pyruvate + CO2 + NADH + H+ (R01728, EC 1.3.1.12). Catalysed by prephenate dehydrogenase: BB347_02035.
Step 3: 3-(4-Hydroxyphenyl)pyruvate <=> L-Tyrosine. L-Tyrosine + 2-Oxoglutarate <=> 3-(4-Hydroxyphenyl)pyruvate + L-Glutamate (R00734, EC 2.6.1.1, 2.6.1.9). Catalysed by aspartate aminotransferase: BB347_02980, BB347_05985; histidinol-phosphate aminotransferase: BB347_05255.

## Further reactions
* L-Arogenate => L-Phenylalanine. L-Arogenate <=> L-Phenylalanine + H2O + CO2 (R00691, EC 4.2.1.51). Catalysed by prephenate dehydratase: BB347_13500.
* Indoleglycerol phosphate <=> Indole. Indoleglycerol phosphate <=> Indole + D-Glyceraldehyde 3-phosphate (R02340, EC 4.2.1.20). Catalysed by tryptophan synthase alpha chain: BB347_01160; tryptophan synthase beta chain: BB347_01165, BB347_10590.
* Indole => L-Tryptophan. L-Serine + Indole <=> L-Tryptophan + H2O (R00674, EC 4.2.1.20). Catalysed by tryptophan synthase alpha chain: BB347_01160; tryptophan synthase beta chain: BB347_01165, BB347_10590.
* 6-Deoxy-5-ketofructose 1-phosphate + L-Aspartate 4-semialdehyde => 2-Amino-3,7-dideoxy-D-threo-hept-6-ulosonic acid. L-Aspartate 4-semialdehyde + 6-Deoxy-5-ketofructose 1-phosphate <=> 2-Amino-3,7-dideoxy-D-threo-hept-6-ulosonic acid + Hydroxypyruvaldehyde phosphate (R08568, EC 2.2.1.10). Catalysed by fructose-bisphosphate aldolase / 2-amino-3,7-dideoxy-D-threo-hept-6-ulosonate synthase: BB347_01155.
* 2-Amino-3,7-dideoxy-D-threo-hept-6-ulosonic acid => 3-Dehydroquinate. 2-Amino-3,7-dideoxy-D-threo-hept-6-ulosonic acid + H2O + NAD+ <=> 3-Dehydroquinate + Ammonia + NADH + H+ (R08569, EC 1.4.1.24). Catalysed by 3-dehydroquinate synthase II: BB347_01125.

Name of this pathway: Phenylalanine, tyrosine and tryptophan biosynthesis - Natronorubrum daqingense
KEGG pathway hda00400
Class: Metabolism > Amino acid metabolism

## Modules complete in this genome
* Tryptophan biosynthesis, chorismate => tryptophan (M00023)
